Organism: Halobellus ruber. Proteins placed by automatic annotation (unreviewed entries).

Sub-pathway: FMN from riboflavin (CTP route)
Step 1 of 1: CTP-dependent riboflavin kinase (EC 2.7.1.161). Genes: ribK (H5V44_12645, A0A7J9SKU5)
  riboflavin + CTP = CDP + FMN + H(+) [RHEA:25021]

Pathway: FMN biosynthesis (cofactor biosynthesis) in Halobellus ruber.
